Tetrahydrofolate interconversion in Gluconacetobacter tumulicola

Class: One-carbon metabolism. Proteins placed by automatic annotation (unreviewed entries).

Member: glycine hydroxymethyltransferase (EC 2.1.2.1); D-alanine 2-hydroxymethyltransferase (EC 2.1.2.7). Genes: glyA (HLH29_00505, A0A7W4JAG6)
  (6R)-5,10-methylene-5,6,7,8-tetrahydrofolate + glycine + H2O = (6S)-5,6,7,8-tetrahydrofolate + L-serine [RHEA:15481]
  (6R)-5,10-methylene-5,6,7,8-tetrahydrofolate + D-alanine + H2O = 2-methylserine + (6S)-5,6,7,8-tetrahydrofolate [RHEA:10064]
Member: methylenetetrahydrofolate reductase (NADH) (EC 1.5.1.54); methylenetetrahydrofolate reductase [NAD(P)H] (EC 1.5.1.20). Genes: metF (HLH29_01040, A0A7W4JAN7)
  (6S)-5-methyl-5,6,7,8-tetrahydrofolate + NAD(+) = (6R)-5,10-methylene-5,6,7,8-tetrahydrofolate + NADH + H(+) [RHEA:19821]
Member: methenyltetrahydrofolate cyclohydrolase (EC 3.5.4.9); methylenetetrahydrofolate dehydrogenase (NADP(+)) (EC 1.5.1.5). Genes: folD (HLH29_03980, A0A7W4JBU3)
  (6R)-5,10-methenyltetrahydrofolate + H2O = (6R)-10-formyltetrahydrofolate + H(+) [RHEA:23700]
  (6R)-5,10-methylene-5,6,7,8-tetrahydrofolate + NADP(+) = (6R)-5,10-methenyltetrahydrofolate + NADPH [RHEA:22812]
